Organism: Phasianus colchicus. Proteins placed by automatic annotation (unreviewed entries).

Sub-pathway: UDP-alpha-D-glucuronate from UDP-alpha-D-glucose
Step 1 of 1: UDP-glucose 6-dehydrogenase (EC 1.1.1.22). Genes: UGDH (A0A669P0M1)
  UDP-alpha-D-glucose + 2 NAD(+) + H2O = UDP-alpha-D-glucuronate + 2 NADH + 3 H(+) [RHEA:23596]

Pathway: UDP-alpha-D-glucuronate biosynthesis (nucleotide-sugar biosynthesis) in Phasianus colchicus.
